Pathway: Carbon fixation in photosynthetic organisms - Photobacterium ganghwense
KEGG pathway pgh00710
Organism: Photobacterium ganghwense (Prokaryotes > Bacteria > other Gammaproteobacteria > Photobacterium)
Derived from the reference map by orthology, which does not show that the pathway is active here.
Only part of this genome's gene assignments is listed here.
Class: Metabolism > Energy metabolism

CAM (Crassulacean acid metabolism), dark (module M00168, complete in this genome):
(1) Phosphoenolpyruvate + CO2 => Oxaloacetate. Orthophosphate + Oxaloacetate <=> H2O + Phosphoenolpyruvate + CO2 (R00345, EC 4.1.1.31). Catalysed by phosphoenolpyruvate carboxylase: ppc (FH974_01010).
(2) Oxaloacetate => (S)-Malate. (S)-Malate + NAD+ <=> Oxaloacetate + NADH + H+ (R00342, EC 1.1.1.37). Catalysed by malate dehydrogenase: mdh (FH974_14030).

Reductive pentose phosphate cycle (Calvin cycle) (module M00165, partly present):
(1) CO2 + D-Ribulose 1,5-bisphosphate => 3-Phospho-D-glycerate. Reaction R00024.
(2) 3-Phospho-D-glycerate => 3-Phospho-D-glyceroyl phosphate. ATP + 3-Phospho-D-glycerate <=> ADP + 3-Phospho-D-glyceroyl phosphate (R01512, EC 2.7.2.3). Catalysed by phosphoglycerate kinase: FH974_02340.
(3) 3-Phospho-D-glyceroyl phosphate => D-Glyceraldehyde 3-phosphate. D-Glyceraldehyde 3-phosphate + Orthophosphate + NAD+ <=> 3-Phospho-D-glyceroyl phosphate + NADH + H+ (R01061, EC 1.2.1.12). Catalysed by glyceraldehyde 3-phosphate dehydrogenase (phosphorylating): FH974_08935, gap (FH974_10760).
(4) D-Glyceraldehyde 3-phosphate <=> Glycerone phosphate (R01015, EC 5.3.1.1). Catalysed by triosephosphate isomerase (TIM): tpiA (FH974_00895).
(5) D-Glyceraldehyde 3-phosphate + Glycerone phosphate => D-Fructose 1,6-bisphosphate. D-Fructose 1,6-bisphosphate <=> Glycerone phosphate + D-Glyceraldehyde 3-phosphate (R01068, EC 4.1.2.13). Catalysed by fructose-bisphosphate aldolase, class II: fbaA (FH974_02345).
(6) D-Fructose 1,6-bisphosphate => D-Fructose 6-phosphate. D-Fructose 1,6-bisphosphate + H2O <=> D-Fructose 6-phosphate + Orthophosphate (R00762, EC 3.1.3.11). Catalysed by fructose-1,6-bisphosphatase II: glpX (FH974_00920); fructose-1,6-bisphosphatase I: fbp (FH974_14065).
(7) D-Fructose 6-phosphate + D-Glyceraldehyde 3-phosphate <=> D-Erythrose 4-phosphate + D-Xylulose 5-phosphate (R01067, EC 2.2.1.1). Catalysed by transketolase: tkt (FH974_02330), tkt (FH974_16255).
(8) D-Erythrose 4-phosphate + Glycerone phosphate => Sedoheptulose 1,7-bisphosphate. Sedoheptulose 1,7-bisphosphate <=> Glycerone phosphate + D-Erythrose 4-phosphate (R01829, EC 4.1.2.13). Catalysed by fructose-bisphosphate aldolase, class II: fbaA.
(9) From the product of step 7: D-Erythrose 4-phosphate + D-Fructose 6-phosphate => Sedoheptulose 7-phosphate + D-Glyceraldehyde 3-phosphate. Sedoheptulose 7-phosphate + D-Glyceraldehyde 3-phosphate <=> D-Erythrose 4-phosphate + D-Fructose 6-phosphate (R08575, EC 2.2.1.2). Catalysed by transaldolase: tal (FH974_16260).
(10) From the product of step 8: Sedoheptulose 1,7-bisphosphate => Sedoheptulose 7-phosphate. Reaction R01845.
(11) Sedoheptulose 7-phosphate + D-Glyceraldehyde 3-phosphate <=> D-Ribose 5-phosphate + D-Xylulose 5-phosphate (R01641, EC 2.2.1.1). Catalysed by transketolase: tkt.
(12) D-Ribose 5-phosphate <=> D-Ribulose 5-phosphate (R01056, EC 5.3.1.6). Catalysed by ribose 5-phosphate isomerase A: rpiA (FH974_02380).
(13) From the product of step 11: D-Xylulose 5-phosphate => D-Ribulose 5-phosphate. D-Ribulose 5-phosphate <=> D-Xylulose 5-phosphate (R01529, EC 5.1.3.1). Catalysed by ribulose-phosphate 3-epimerase: FH974_01110.
(14) D-Ribulose 5-phosphate => D-Ribulose 1,5-bisphosphate. ATP + D-Ribulose 5-phosphate <=> ADP + D-Ribulose 1,5-bisphosphate (R01523, EC 2.7.1.19). Catalysed by phosphoribulokinase: FH974_01165.

Further reactions:
Oxaloacetate => Phosphoenolpyruvate. ATP + Oxaloacetate <=> ADP + Phosphoenolpyruvate + CO2 (R00341, EC 4.1.1.49). Catalysed by phosphoenolpyruvate carboxykinase (ATP): pckA (FH974_15280).
(S)-Malate <=> Pyruvate + CO2. (S)-Malate + NADP+ <=> Pyruvate + CO2 + NADPH + H+ (R00216, EC 1.1.1.40). Catalysed by malate dehydrogenase (oxaloacetate-decarboxylating)(NADP+): FH974_00980.

Modules complete in this genome:
CAM (Crassulacean acid metabolism), dark (M00168)
